Organism: Pseudoteredinibacter isoporae. Proteins placed by automatic annotation (unreviewed entries).

Sub-pathway: L-leucine from 3-methyl-2-oxobutanoate
Step 1 of 4: 2-isopropylmalate synthase (EC 2.3.3.13). Genes: leuA (HNR48_003213, A0A7X0JVA6)
  3-methyl-2-oxobutanoate + acetyl-CoA + H2O = (2S)-2-isopropylmalate + CoA + H(+) [RHEA:21524]
Step 2 of 4: 3-isopropylmalate dehydratase (EC 4.2.1.33). Genes: leuC (HNR48_003668, A0A7X0MX54), leuD (HNR48_003667, A0A7X0MXL9)
  (2R,3S)-3-isopropylmalate = (2S)-2-isopropylmalate [RHEA:32287]
Step 3 of 4: 3-isopropylmalate dehydrogenase (EC 1.1.1.85). Genes: leuB (HNR48_003666, A0A7X0JX13)
  (2R,3S)-3-isopropylmalate + NAD(+) = 4-methyl-2-oxopentanoate + CO2 + NADH [RHEA:32271]
Step 4 of 4: branched-chain-amino-acid transaminase (EC 2.6.1.42). Genes: ilvE (HNR48_000890, A0A7X0JR39)
  L-leucine + 2-oxoglutarate = 4-methyl-2-oxopentanoate + L-glutamate [RHEA:18321]
  L-valine + 2-oxoglutarate = 3-methyl-2-oxobutanoate + L-glutamate [RHEA:24813]
  L-isoleucine + 2-oxoglutarate = (S)-3-methyl-2-oxopentanoate + L-glutamate [RHEA:24801]

Pathway: L-leucine biosynthesis (amino-acid biosynthesis) in Pseudoteredinibacter isoporae.
